A KEGG organism pathway
Organism: Bacteroides pectinophilus (Prokaryotes > Bacteria > Clostridia > unclassified Eubacteriales)
Derived from the reference map by orthology, which does not show that the pathway is active here.

[Reaction sequence 1]
(1) Cob(II)yrinate a,c diamide => Adenosyl cobyrinate a,c diamide. 2 ATP + 2 Cob(II)yrinate a,c diamide + [Reduced NADPH---hemoprotein reductase] <=> 2 Triphosphate + 2 Adenosyl cobyrinate a,c diamide + [Oxidized NADPH---hemoprotein reductase] (R12184, EC 2.5.1.17). Catalysed by cob(I)alamin adenosyltransferase: NQ488_08940.
(2) Adenosyl cobyrinate a,c diamide => Adenosyl cobyrinate hexaamide. Adenosyl cobyrinate a,c diamide + 4 L-Glutamine + 4 ATP + 4 H2O <=> Adenosyl cobyrinate hexaamide + 4 L-Glutamate + 4 Orthophosphate + 4 ADP (R05225, EC 6.3.5.10). Catalysed by adenosylcobyric acid synthase: NQ488_08945.
(3) Adenosyl cobyrinate hexaamide => Adenosyl cobinamide. ATP + Adenosyl cobyrinate hexaamide + (R)-1-Aminopropan-2-ol <=> ADP + Orthophosphate + Adenosyl cobinamide (R07302, EC 6.3.1.10). Catalysed by adenosylcobinamide-phosphate synthase: cbiB (NQ488_08950).
(4) Adenosyl cobinamide => Adenosyl cobinamide phosphate. Adenosyl cobinamide + ATP <=> Adenosyl cobinamide phosphate + ADP (R05221, EC 2.7.1.156). Catalysed by adenosylcobinamide kinase / adenosylcobinamide-phosphate guanylyltransferase: NQ488_08970. Alternatively: Adenosyl cobinamide + GTP <=> Adenosyl cobinamide phosphate + GDP (R06558, EC 2.7.1.156). Catalysed by adenosylcobinamide kinase / adenosylcobinamide-phosphate guanylyltransferase: NQ488_08970.
- Alternative to steps 3-4: Adenosyl cobyrinate hexaamide => Adenosyl cobinamide phosphate. Adenosyl cobyrinate hexaamide + D-1-Aminopropan-2-ol O-phosphate + ATP <=> Adenosyl cobinamide phosphate + ADP + Orthophosphate (R06529, EC 6.3.1.10). Catalysed by adenosylcobinamide-phosphate synthase: cbiB.
(5) Adenosyl cobinamide phosphate => Adenosine-GDP-cobinamide. Adenosyl cobinamide phosphate + GTP <=> Adenosine-GDP-cobinamide + Diphosphate (R05222, EC 2.7.7.62). Catalysed by adenosylcobinamide kinase / adenosylcobinamide-phosphate guanylyltransferase: NQ488_08970.
(6) New starting compound: Dimethylbenzimidazole => N1-(5-Phospho-alpha-D-ribosyl)-5,6-dimethylbenzimidazole. Nicotinate D-ribonucleotide + Dimethylbenzimidazole <=> Nicotinate + N1-(5-Phospho-alpha-D-ribosyl)-5,6-dimethylbenzimidazole + H+ (R04148, EC 2.4.2.21). Catalysed by nicotinate-nucleotide--dimethylbenzimidazole phosphoribosyltransferase: cobT (NQ488_08975).
(7) N1-(5-Phospho-alpha-D-ribosyl)-5,6-dimethylbenzimidazole => alpha-Ribazole. N1-(5-Phospho-alpha-D-ribosyl)-5,6-dimethylbenzimidazole + H2O <=> alpha-Ribazole + Orthophosphate (R04594, EC 3.1.3.73). Catalysed by alpha-ribazole phosphatase: NQ488_08955.
(8) Adenosine-GDP-cobinamide + alpha-Ribazole => Cobamide coenzyme. Cobamide coenzyme + GMP <=> Adenosine-GDP-cobinamide + alpha-Ribazole (R05223, EC 2.7.8.26). Catalysed by adenosylcobinamide-GDP ribazoletransferase: NQ488_08965.

[Reaction sequence 2 (genes listed for only part of it)]
(1) Uroporphyrinogen III => Precorrin 2. Reaction R03194. No gene is listed for this step.
(2) Precorrin 2 => Sirohydrochlorin. Reaction R03947. No gene is listed for this step.
(3) Sirohydrochlorin => Cobalt-sirohydrochlorin. Sirohydrochlorin + Cobalt ion <=> Cobalt-sirohydrochlorin + 2 H+ (R05807, EC 4.99.1.3). Catalysed by sirohydrochlorin cobaltochelatase: cobI (NQ488_01800).
(4) Cobalt-sirohydrochlorin => Cobalt-factor III. Reaction R05808. No gene is listed for this step.
(5) Cobalt-factor III => Cobalt-precorrin 4. S-Adenosyl-L-methionine + Cobalt-factor III + Reduced acceptor <=> S-Adenosyl-L-homocysteine + Cobalt-precorrin 4 + Acceptor (R11580, EC 2.1.1.272). Catalysed by precorrin-3B C17-methyltransferase / cobalt-factor III methyltransferase: cobJ (NQ488_01790).
(6) Cobalt-precorrin 4 => Cobalt-precorrin 5A. Cobalt-precorrin 4 + S-Adenosyl-L-methionine <=> Cobalt-precorrin 5A + S-Adenosyl-L-homocysteine (R05810, EC 2.1.1.271). Catalysed by precorrin-4/cobalt-precorrin-4 C11-methyltransferase: cobM (NQ488_01780).
(7) Cobalt-precorrin 5A => Cobalt-precorrin 5B. Cobalt-precorrin 5A + H2O <=> Cobalt-precorrin 5B + Acetaldehyde (R07772, EC 3.7.1.12). Catalysed by cobalt-precorrin 5A hydrolase: NQ488_01785.
(8) Cobalt-precorrin 5B => Cobalt-precorrin 6. Cobalt-precorrin 5B + S-Adenosyl-L-methionine <=> Cobalt-precorrin 6 + S-Adenosyl-L-homocysteine (R07773, EC 2.1.1.195). Catalysed by cobalt-precorrin-5B (C1)-methyltransferase: cbiD (NQ488_02690).
(9) Cobalt-precorrin 6 => Cobalt-dihydro-precorrin 6. Reaction R05812. No gene is listed for this step.
(10) Cobalt-dihydro-precorrin 6 => Cobalt-precorrin 7. Cobalt-dihydro-precorrin 6 + S-Adenosyl-L-methionine <=> Cobalt-precorrin 7 + S-Adenosyl-L-homocysteine + CO2 (R07774, EC 2.1.1.196). Catalysed by precorrin-6B C5,15-methyltransferase / cobalt-precorrin-6B C5,C15-methyltransferase: cobK (NQ488_01795).
(11) Cobalt-precorrin 7 => Cobalt-precorrin 8. Cobalt-precorrin 7 + S-Adenosyl-L-methionine <=> Cobalt-precorrin 8 + S-Adenosyl-L-homocysteine (R07775, EC 2.1.1.289). Catalysed by precorrin-6B C5,15-methyltransferase / cobalt-precorrin-6B C5,C15-methyltransferase: cobK.
(12) Cobalt-precorrin 8 <=> Cobyrinate (R05814, EC 5.4.99.60). Catalysed by precorrin-8X/cobalt-precorrin-8 methylmutase: NQ488_02670.
(13) Cobyrinate => Cob(II)yrinate a,c diamide. Cobyrinate + 2 L-Glutamine + 2 ATP + 2 H2O <=> Cob(II)yrinate a,c diamide + 2 L-Glutamate + 2 ADP + 2 Orthophosphate (R05815, EC 6.3.5.11). Catalysed by cobyrinic acid a,c-diamide synthase: NQ488_08980.

[Further reactions]
- Precorrin 3B => Precorrin 4. S-Adenosyl-L-methionine + Precorrin 3B <=> S-Adenosyl-L-homocysteine + Precorrin 4 (R05180, EC 2.1.1.131). Catalysed by precorrin-3B C17-methyltransferase / cobalt-factor III methyltransferase: cobJ.
- Precorrin 4 => Precorrin 5. S-Adenosyl-L-methionine + Precorrin 4 <=> S-Adenosyl-L-homocysteine + Precorrin 5 (R05181, EC 2.1.1.133). Catalysed by precorrin-4/cobalt-precorrin-4 C11-methyltransferase: cobM.
- Precorrin 6Y => Precorrin 8X. 2 S-Adenosyl-L-methionine + Precorrin 6Y <=> 2 S-Adenosyl-L-homocysteine + Precorrin 8X + CO2 (R05149, EC 2.1.1.132). Catalysed by precorrin-6B C5,15-methyltransferase / cobalt-precorrin-6B C5,C15-methyltransferase: cobK.
- Precorrin 8X <=> Hydrogenobyrinate (R05177, EC 5.4.99.61). Catalysed by precorrin-8X/cobalt-precorrin-8 methylmutase: NQ488_02670.
- Hydrogenobyrinate => Hydrogenobyrinate a,c diamide. Hydrogenobyrinate + 2 L-Glutamine + 2 ATP + 2 H2O <=> Hydrogenobyrinate a,c diamide + 2 Orthophosphate + 2 L-Glutamate + 2 ADP (R05224, EC 6.3.5.9). Catalysed by cobyrinic acid a,c-diamide synthase: NQ488_08980.
- L-Glutamate => L-Glutamyl-tRNA(Glu). tRNA(Glu) + L-Glutamate + ATP <=> L-Glutamyl-tRNA(Glu) + Diphosphate + AMP (R05578, EC 6.1.1.17). Catalysed by glutamyl-tRNA synthetase: gltX (NQ488_05640).
- Cob(I)yrinate a,c diamide => Adenosyl cobyrinate a,c diamide. Cob(I)yrinate a,c diamide + ATP <=> Adenosyl cobyrinate a,c diamide + Triphosphate (R05220, EC 2.5.1.17). Catalysed by cob(I)alamin adenosyltransferase: NQ488_08940.
- Cob(I)alamin => Cobamide coenzyme. ATP + Cob(I)alamin <=> Triphosphate + Cobamide coenzyme (R01492, EC 2.5.1.17). Catalysed by cob(I)alamin adenosyltransferase: NQ488_08940.
- Cobinamide => Adenosyl cobinamide. ATP + Cobinamide <=> Triphosphate + Adenosyl cobinamide (R07268, EC 2.5.1.17). Catalysed by cob(I)alamin adenosyltransferase: NQ488_08940.

This pathway is Porphyrin metabolism - Bacteroides pectinophilus.
KEGG pathway bpen00860
Class: Metabolism > Metabolism of cofactors and vitamins

[Modules complete in this genome]
- Cobalamin biosynthesis, cobyrinate a,c-diamide => cobalamin (M00122)
